GDP-alpha-D-mannose biosynthesis in Emergomyces pasteurianus Ep9510

Class: Nucleotide-sugar biosynthesis. Proteins placed by automatic annotation (unreviewed entries).

Sub-pathway: alpha-D-mannose 1-phosphate from D-fructose 6-phosphate
Step 1 of 2: mannose-6-phosphate isomerase (EC 5.3.1.8). Genes: AJ78_05128 (A0A1J9Q2W9)
  D-mannose 6-phosphate = D-fructose 6-phosphate [RHEA:12356]
Step 2 of 2: phosphomannomutase (EC 5.4.2.8). Genes: AJ78_03733 (A0A1J9QJI9)
  alpha-D-mannose 1-phosphate = D-mannose 6-phosphate [RHEA:11140]

Sub-pathway: GDP-alpha-D-mannose from alpha-D-mannose 1-phosphate (GTP route)
Step 1 of 1: mannose-1-phosphate guanylyltransferase (EC 2.7.7.13). Genes: AJ78_06119 (A0A1J9QE15)
  alpha-D-mannose 1-phosphate + GTP + H(+) = GDP-alpha-D-mannose + diphosphate [RHEA:15229]
